Oxidative Phosphorylation in Paenibacillus catalpae CGMCC 1 10784
Subsystem of EMBL GEMs Paenibacillus catalpae CGMCC 1 10784, a genome-scale metabolic model of Paenibacillus catalpae CGMCC 1 10784. It holds 12 reactions and 20 genes.
The model file names no subsystems; reactions are grouped by the subsystem or pathway that their identifiers have in BiGG, VMH, KEGG or MetaCyc, so a group may be only a fragment of its pathway.

- 0.5 O2 + Plastoquinol => H2O + Plastoquinone in the periplasm. Cytochrome oxidase bd (plastocianine-8  2 protons) (periplasm), no gene assigned.
- Ubiquinone-8 [cytosol] + D-Glucose [periplasm] + H2O [periplasm] => Ubiquinol-8 [cytosol] + D-Gluconate [periplasm] + H+ [periplasm]. Glucose dehydrogenase (ubiquinone-8 as acceptor) (periplasm), encoded by WP_091184030.1.
- L-Lactate + Ubiquinone-8 => Pyruvate + Ubiquinol-8 in the cytosol. L-Lactate dehydrogenase (ubiquinone) (EC 1.1.2.3), encoded by WP_091181022.1 and WP_091181024.1 and WP_091181026.1.
- L-Lactate + Menaquinone 8 => Menaquinol 8 + Pyruvate in the cytosol. L-Lactate dehydrogenase (menaquinone) (EC 1.1.2.3), encoded by WP_091181022.1 and WP_091181024.1 and WP_091181026.1.
- H+ + Menaquinone 8 + NADH => Menaquinol 8 + NAD+ in the cytosol. NADH dehydrogenase (menaquinone-8 & 0 protons), encoded by WP_091183367.1 or WP_091187495.1.
- H+ + NADH + Ubiquinone-8 => NAD+ + Ubiquinol-8 in the cytosol. NADH dehydrogenase (ubiquinone-8 ), encoded by WP_091181985.1 or WP_091187495.1 or WP_091189950.1.
- H+ + NADPH + Ubiquinone-8 => NADP+ + Ubiquinol-8 in the cytosol. NADPH Quinone Reductase (Ubiquinone-8), encoded by WP_091190111.1.
- H+ + Menaquinone 8 + NADPH => Menaquinol 8 + NADP+ in the cytosol. NADPH Quinone Reductase (Menaquinone-8), encoded by WP_091183367.1.
- NAD+ + NADPH => NADH + NADP+ in the cytosol. NAD transhydrogenase (EC 1.6.1.3), encoded by WP_091184819.1.
- 5 H+ + 3 NADH + Nitrite => 2 H2O + 3 NAD+ + Ammonium in the cytosol. Nitrite Reductase (NADH) (EC 1.7.1.4), encoded by WP_091189797.1 and WP_091189799.1.
- H+ + NADPH + Ubiquinone => NADP+ + Ubiquinol in the cytosol. QRr, encoded by WP_091189374.1.
- H+ + NADPH + Oxidized thioredoxin => NADP+ + Reduced thioredoxin in the cytosol. Thioredoxin reductase (NADPH) (EC 1.8.1.9), encoded by WP_091181192.1 or WP_091188774.1 or WP_091189253.1 or WP_091189675.1 or WP_091189812.1 or WP_091190968.1 or (WP_091184056.1 and WP_091190968.1) or (WP_091188774.1 and WP_091190968.1).

Genes: WP_091184030.1, WP_091181022.1, WP_091181024.1, WP_091181026.1, WP_091183367.1, WP_091187495.1, WP_091181985.1, WP_091189950.1, WP_091190111.1, WP_091184819.1, WP_091189797.1, WP_091189799.1, WP_091189374.1, WP_091181192.1, WP_091188774.1, WP_091189253.1, WP_091189675.1, WP_091189812.1, WP_091190968.1, WP_091184056.1